Putrescine degradation in Dryobates pubescens

Class: Amine and polyamine degradation. Proteins placed by automatic annotation (unreviewed entries).

Sub-pathway: N-acetylputrescine from putrescine
Step 1 of 1: diamine N-acetyltransferase (EC 2.3.1.57). Genes: N307_00658 (A0A093GBL0)
  an alkane-alpha,omega-diamine + acetyl-CoA = an N-acetylalkane-alpha,omega-diamine + CoA + H(+) [RHEA:11116]
  spermidine + acetyl-CoA = N(1)-acetylspermidine + CoA + H(+) [RHEA:28150]
  spermine + acetyl-CoA = N(1)-acetylspermine + CoA + H(+) [RHEA:33099]
